L-methionine biosynthesis via de novo pathway in Vibrio hepatarius

Class: Amino-acid biosynthesis. Proteins placed by automatic annotation (unreviewed entries).

Sub-pathway: L-homoserine from L-aspartate
Step 1 of 3: aspartate kinase (EC 2.7.2.4). Genes: AKJ31_18515 (A0A0M0HVJ6), AKJ31_18920 (A0A0M0HX02)
  L-aspartate + ATP = 4-phospho-L-aspartate + ADP [RHEA:23776]
Step 1 of 3: aspartate kinase (EC 2.7.2.4); homoserine dehydrogenase (EC 1.1.1.3). Genes: metL (AKJ31_16510, A0A0M0HWZ4), thrA (AKJ31_10405, A0A0M0I0H9)
  L-aspartate + ATP = 4-phospho-L-aspartate + ADP [RHEA:23776]
  L-homoserine + NAD(+) = L-aspartate 4-semialdehyde + NADH + H(+) [RHEA:15757]
  L-homoserine + NADP(+) = L-aspartate 4-semialdehyde + NADPH + H(+) [RHEA:15761]
Step 2 of 3: aspartate-semialdehyde dehydrogenase (EC 1.2.1.11). Genes: asd (AKJ31_12655, A0A0M0HZE0), asd (AKJ31_06255, A0A0M0I2Y9)
  L-aspartate 4-semialdehyde + phosphate + NADP(+) = 4-phospho-L-aspartate + NADPH + H(+) [RHEA:24284]

Sub-pathway: L-methionine from L-homocysteine (MetE route)
Step 1 of 1: 5-methyltetrahydropteroyltriglutamate--homocysteine S-methyltransferase (EC 2.1.1.14). Genes: metE (AKJ31_07055, A0A0M0I1N9)
  5-methyltetrahydropteroyltri-L-glutamate + L-homocysteine = tetrahydropteroyltri-L-glutamate + L-methionine [RHEA:21196]

Sub-pathway: L-methionine from L-homocysteine (MetH route)
Step 1 of 1: methionine synthase (EC 2.1.1.13). Genes: AKJ31_09380 (A0A0M0I196)
  (6S)-5-methyl-5,6,7,8-tetrahydrofolate + L-homocysteine = (6S)-5,6,7,8-tetrahydrofolate + L-methionine [RHEA:11172]

Sub-pathway: O-succinyl-L-homoserine from L-homoserine
Step 1 of 1: homoserine O-succinyltransferase (EC 2.3.1.46). Genes: metAS (AKJ31_18065, A0A0M0HWE9)
  L-homoserine + succinyl-CoA = O-succinyl-L-homoserine + CoA [RHEA:22008]
